Organism: Cecembia lonarensis LW9. Proteins placed by automatic annotation (unreviewed entries).

Sub-pathway: L-serine from 3-phospho-D-glycerate
Step 1 of 3: phosphoglycerate dehydrogenase (EC 1.1.1.95); 2-oxoglutarate reductase (EC 1.1.1.399). Genes: serA_1 (B879_00448, K1L3B8)
  (2R)-3-phosphoglycerate + NAD(+) = 3-phosphooxypyruvate + NADH + H(+) [RHEA:12641]
  (R)-2-hydroxyglutarate + NAD(+) = 2-oxoglutarate + NADH + H(+) [RHEA:49612]
Step 2 of 3: phosphoserine transaminase (EC 2.6.1.52). Genes: serC (B879_01310, K1LIB8)
  O-phospho-L-serine + 2-oxoglutarate = 3-phosphooxypyruvate + L-glutamate [RHEA:14329]
  4-(phosphooxy)-L-threonine + 2-oxoglutarate = (R)-3-hydroxy-2-oxo-4-phosphooxybutanoate + L-glutamate [RHEA:16573]

Pathway: L-serine biosynthesis (amino-acid biosynthesis) in Cecembia lonarensis LW9.
